Chromatin organisation > histone chaperone activities > CAF1 histone chaperone complex > component CAF1c/MSI
Prasinoderma coloniale, MapMan bin assignment (PLAZA 5.0)

Identifier: 12.2.1.3
Parent bin: Chromatin organisation > histone chaperone activities > CAF1 histone chaperone complex

Genes assigned to this bin (2):
- PRCOL_00006753
- PRCOL_00004713
